Organism: Pedobacter insulae. Proteins placed by automatic annotation (unreviewed entries).

Member: mannonate dehydratase (EC 4.2.1.8). Genes: uxuA (SAMN04489864_102464, A0A1I2V7Z9)
  D-mannonate = 2-dehydro-3-deoxy-D-gluconate + H2O [RHEA:20097]
Member: glucuronate isomerase (EC 5.3.1.12). Genes: uxaC (SAMN04489864_11216, A0A1I2ZZ85)
  aldehydo-D-galacturonate = keto-D-tagaturonate [RHEA:27702]
  D-glucuronate = D-fructuronate [RHEA:13049]

Pathway: pentose and glucuronate interconversion (carbohydrate metabolism) in Pedobacter insulae.
